# Multi-process regulation > G-protein-dependent signalling > G-protein signalling regulator (RGS1)

Organism: Cucumis sativus L.
Source: MapMan bin assignment (PLAZA 5.0)

Genes assigned to this bin (1):
- CsaV3_5G030670

Identifier: 27.9.3
Parent bin: Multi-process regulation > G-protein-dependent signalling
